Peptidoglycan biosynthesis - Mycolicibacterium chitae
KEGG pathway mcht00550
Organism: Mycolicibacterium chitae (Prokaryotes > Bacteria > Actinomycetota > Mycolicibacterium)
Derived from the reference map by orthology, which does not show that the pathway is active here.
Class: Metabolism > Glycan biosynthesis and metabolism

Reactions:
  UDP-N-acetyl-alpha-D-glucosamine => UDP-N-acetyl-3-(1-carboxyvinyl)-D-glucosamine. Phosphoenolpyruvate + UDP-N-acetyl-alpha-D-glucosamine <=> UDP-N-acetyl-3-(1-carboxyvinyl)-D-glucosamine + Orthophosphate (R00660, EC 2.5.1.7). Catalysed by UDP-N-acetylglucosamine 1-carboxyvinyltransferase: murA (MCHIJ_28130).
  UDP-N-acetyl-3-(1-carboxyvinyl)-D-glucosamine => UDP-N-acetylmuramate. UDP-N-acetylmuramate + NAD+ <=> UDP-N-acetyl-3-(1-carboxyvinyl)-D-glucosamine + NADH + H+ (R03191, EC 1.3.1.98). Catalysed by UDP-N-acetylmuramate dehydrogenase: murB (MCHIJ_03520).
  UDP-N-acetylmuramate => UDP-N-acetylmuramoyl-L-alanine. ATP + UDP-N-acetylmuramate + L-Alanine <=> ADP + Orthophosphate + UDP-N-acetylmuramoyl-L-alanine (R03193, EC 6.3.2.8). Catalysed by UDP-N-acetylmuramate--alanine ligase: murC (MCHIJ_34720).
  UDP-N-acetylmuramoyl-L-alanine => UDP-N-acetylmuramoyl-L-alanyl-D-glutamate. ATP + UDP-N-acetylmuramoyl-L-alanine + D-Glutamate <=> ADP + Orthophosphate + UDP-N-acetylmuramoyl-L-alanyl-D-glutamate (R02783, EC 6.3.2.9). Catalysed by UDP-N-acetylmuramoylalanine--D-glutamate ligase: murD (MCHIJ_34690).
  UDP-N-acetylmuramoyl-L-alanyl-gamma-D-glutamyl-L-lysine + D-Alanyl-D-alanine => UDPMurNAc(oyl-L-Ala-D-gamma-Glu-L-Lys-D-Ala-D-Ala). ATP + UDP-N-acetylmuramoyl-L-alanyl-gamma-D-glutamyl-L-lysine + D-Alanyl-D-alanine <=> ADP + Orthophosphate + UDPMurNAc(oyl-L-Ala-D-gamma-Glu-L-Lys-D-Ala-D-Ala) (R04573, EC 6.3.2.10). Catalysed by UDP-N-acetylmuramoyl-tripeptide--D-alanyl-D-alanine ligase: murF (MCHIJ_34670).
  UDPMurNAc(oyl-L-Ala-D-gamma-Glu-L-Lys-D-Ala-D-Ala) + di-trans,poly-cis-Undecaprenyl phosphate => MurAc(oyl-L-Ala-D-gamma-Glu-L-Lys-D-Ala-D-Ala)-diphospho-undecaprenol. UDPMurNAc(oyl-L-Ala-D-gamma-Glu-L-Lys-D-Ala-D-Ala) + di-trans,poly-cis-Undecaprenyl phosphate <=> UMP + MurAc(oyl-L-Ala-D-gamma-Glu-L-Lys-D-Ala-D-Ala)-diphospho-undecaprenol (R05629, EC 2.7.8.13). Catalysed by phospho-N-acetylmuramoyl-pentapeptide-transferase: mraY (MCHIJ_34680).
  MurAc(oyl-L-Ala-D-gamma-Glu-L-Lys-D-Ala-D-Ala)-diphospho-undecaprenol => Undecaprenyl-diphospho-N-acetylmuramoyl-(N-acetylglucosamine)-L-alanyl-gamma-D-glutamyl-L-lysyl-D-alanyl-D-alanine. MurAc(oyl-L-Ala-D-gamma-Glu-L-Lys-D-Ala-D-Ala)-diphospho-undecaprenol + UDP-N-acetyl-alpha-D-glucosamine <=> Undecaprenyl-diphospho-N-acetylmuramoyl-(N-acetylglucosamine)-L-alanyl-gamma-D-glutamyl-L-lysyl-D-alanyl-D-alanine + UDP (R05662, EC 2.4.1.227). Catalysed by UDP-N-acetylglucosamine--N-acetylmuramyl-(pentapeptide) pyrophosphoryl-undecaprenol N-acetylglucosamine transferase: murG (MCHIJ_34710).
  Undecaprenyl-diphospho-N-acetylmuramoyl-(N-acetylglucosamine)-L-alanyl-gamma-D-glutamyl-L-lysyl-D-alanyl-D-alanine => Undecaprenyl-diphospho-N-acetylmuramoyl-(N-acetylglucosamine)-L-alanyl-D-isoglutaminyl-L-lysyl-D-alanyl-D-alanine. ATP + Undecaprenyl-diphospho-N-acetylmuramoyl-(N-acetylglucosamine)-L-alanyl-gamma-D-glutamyl-L-lysyl-D-alanyl-D-alanine + Ammonia <=> ADP + Orthophosphate + Undecaprenyl-diphospho-N-acetylmuramoyl-(N-acetylglucosamine)-L-alanyl-D-isoglutaminyl-L-lysyl-D-alanyl-D-alanine (R05030, EC 6.3.5.13). Catalysed by lipid II isoglutaminyl synthase (glutamine-hydrolysing): MCHIJ_17690; lipid II isoglutaminyl synthase (glutamine-hydrolysing): MCHIJ_17700.
  UDP-N-acetylmuramoyl-L-alanyl-D-glutamate => UDP-N-acetylmuramoyl-L-alanyl-gamma-D-glutamyl-meso-2,6-diaminopimelate. ATP + UDP-N-acetylmuramoyl-L-alanyl-D-glutamate + meso-2,6-Diaminoheptanedioate <=> ADP + Orthophosphate + UDP-N-acetylmuramoyl-L-alanyl-gamma-D-glutamyl-meso-2,6-diaminopimelate (R02788, EC 6.3.2.13). Catalysed by UDP-N-acetylmuramoyl-L-alanyl-D-glutamate--2,6-diaminopimelate ligase: murE (MCHIJ_34660).
  UDP-N-acetylmuramoyl-L-alanyl-gamma-D-glutamyl-meso-2,6-diaminopimelate + D-Alanyl-D-alanine => UDP-N-acetylmuramoyl-L-alanyl-D-glutamyl-6-carboxy-L-lysyl-D-alanyl-D-alanine. ATP + UDP-N-acetylmuramoyl-L-alanyl-gamma-D-glutamyl-meso-2,6-diaminopimelate + D-Alanyl-D-alanine <=> ADP + Orthophosphate + UDP-N-acetylmuramoyl-L-alanyl-D-glutamyl-6-carboxy-L-lysyl-D-alanyl-D-alanine (R04617, EC 6.3.2.10). Catalysed by UDP-N-acetylmuramoyl-tripeptide--D-alanyl-D-alanine ligase: murF.
  UDP-N-acetylmuramoyl-L-alanyl-D-glutamyl-6-carboxy-L-lysyl-D-alanyl-D-alanine + di-trans,poly-cis-Undecaprenyl phosphate => Undecaprenyl-diphospho-N-acetylmuramoyl-L-alanyl-D-glutamyl-meso-2,6-diaminopimeloyl-D-alanyl-D-alanine. UDP-N-acetylmuramoyl-L-alanyl-D-glutamyl-6-carboxy-L-lysyl-D-alanyl-D-alanine + di-trans,poly-cis-Undecaprenyl phosphate <=> UMP + Undecaprenyl-diphospho-N-acetylmuramoyl-L-alanyl-D-glutamyl-meso-2,6-diaminopimeloyl-D-alanyl-D-alanine (R05630, EC 2.7.8.13). Catalysed by phospho-N-acetylmuramoyl-pentapeptide-transferase: mraY.
  Undecaprenyl-diphospho-N-acetylmuramoyl-L-alanyl-D-glutamyl-meso-2,6-diaminopimeloyl-D-alanyl-D-alanine => Undecaprenyl-diphospho-N-acetylmuramoyl-(N-acetylglucosamine)-L-alanyl-D-glutamyl-meso-2,6-diaminopimeloyl-D-alanyl-D-alanine. Undecaprenyl-diphospho-N-acetylmuramoyl-L-alanyl-D-glutamyl-meso-2,6-diaminopimeloyl-D-alanyl-D-alanine + UDP-N-acetyl-alpha-D-glucosamine <=> Undecaprenyl-diphospho-N-acetylmuramoyl-(N-acetylglucosamine)-L-alanyl-D-glutamyl-meso-2,6-diaminopimeloyl-D-alanyl-D-alanine + UDP (R05032, EC 2.4.1.227). Catalysed by UDP-N-acetylglucosamine--N-acetylmuramyl-(pentapeptide) pyrophosphoryl-undecaprenol N-acetylglucosamine transferase: murG.
  UDP-N-acetyl-3-(1-carboxyvinyl)-D-glucosamine => UDP-N-acetylmuramate. UDP-N-acetylmuramate + NADP+ <=> UDP-N-acetyl-3-(1-carboxyvinyl)-D-glucosamine + NADPH + H+ (R03192, EC 1.3.1.98). Catalysed by UDP-N-acetylmuramate dehydrogenase: murB.
  D-Alanine <=> D-Alanyl-D-alanine. ATP + 2 D-Alanine <=> ADP + Orthophosphate + D-Alanyl-D-alanine (R01150, EC 6.3.2.4). Catalysed by D-alanine-D-alanine ligase: ddl (MCHIJ_45810).
  di-trans,poly-cis-Undecaprenyl diphosphate => di-trans,poly-cis-Undecaprenyl phosphate. di-trans,poly-cis-Undecaprenyl diphosphate + H2O <=> di-trans,poly-cis-Undecaprenyl phosphate + Orthophosphate (R05627, EC 3.6.1.27). Catalysed by undecaprenyl-diphosphatase: uppP (MCHIJ_34920).

Other genes on the map:
  pbpB (MCHIJ_34650): penicillin-binding protein PbpB [K03587; EC 3.4.16.4]
  pbpA (MCHIJ_15370): penicillin-binding protein A [K05364]
  MCHIJ_45440: D-alanyl-D-alanine carboxypeptidase [K07258; EC 3.4.16.4]
  MCHIJ_45450: D-alanyl-D-alanine carboxypeptidase [K07258; EC 3.4.16.4]
  MCHIJ_51540: D-alanyl-D-alanine carboxypeptidase [K07258; EC 3.4.16.4]
  dacB (MCHIJ_18700): D-alanyl-D-alanine carboxypeptidase [K07259; EC 3.4.16.4, 3.4.21.-]
  MCHIJ_49680: D-alanyl-D-alanine carboxypeptidase [K07260; EC 3.4.17.14]
